MapMan bin: Coenzyme metabolism > molybdenum cofactor synthesis > precursor Z synthesis > cyclic pyranopterin monophosphate synthase (CNX2)
Species: Chondrus crispus
Database: MapMan bin assignment (Mercator4 X4, Ensembl Plants 39)
Identifier: 7.1.1.1
Parent bin: Coenzyme metabolism > molybdenum cofactor synthesis > precursor Z synthesis

Genes assigned to this bin (1):
- CHC_T00000814001 (hypothetical protein)
